Peptidoglycan biosynthesis in Paracoccus jeotgali

Class: Cell wall biogenesis. Proteins placed by automatic annotation (unreviewed entries).

Member: D-alanine--D-alanine ligase (EC 6.3.2.4). Genes: ddl (CYR75_09095, A0A2K9MFM2)
  2 D-alanine + ATP = D-alanyl-D-alanine + ADP + phosphate + H(+) [RHEA:11224]
Member: UDP-N-acetylmuramate dehydrogenase (EC 1.3.1.98). Genes: murB (CYR75_09110, A0A2K9MFM1)
  UDP-N-acetyl-alpha-D-muramate + NADP(+) = UDP-N-acetyl-3-O-(1-carboxyvinyl)-alpha-D-glucosamine + NADPH + H(+) [RHEA:12248]
Member: glutamate racemase (EC 5.1.1.3). Genes: murI (CYR75_05755, A0A2K9MJB3)
  L-glutamate = D-glutamate [RHEA:12813]
Member: UDP-N-acetylmuramoyl-L-alanine--D-glutamate ligase (EC 6.3.2.9). Genes: murD (CYR75_02045, A0A2K9MFD5)
  UDP-N-acetyl-alpha-D-muramoyl-L-alanine + D-glutamate + ATP = UDP-N-acetyl-alpha-D-muramoyl-L-alanyl-D-glutamate + ADP + phosphate + H(+) [RHEA:16429]
Member: UDP-N-acetylglucosamine 1-carboxyvinyltransferase (EC 2.5.1.7). Genes: murA (CYR75_02835, A0A2K9MCP6)
  phosphoenolpyruvate + UDP-N-acetyl-alpha-D-glucosamine = UDP-N-acetyl-3-O-(1-carboxyvinyl)-alpha-D-glucosamine + phosphate [RHEA:18681]
Member: UDP-N-acetylmuramate--L-alanine ligase (EC 6.3.2.8). Genes: murC (CYR75_09115, A0A2K9MFN3)
  UDP-N-acetyl-alpha-D-muramate + L-alanine + ATP = UDP-N-acetyl-alpha-D-muramoyl-L-alanine + ADP + phosphate + H(+) [RHEA:23372]
Member: UDP-N-acetylmuramoyl-L-alanyl-D-glutamate--2,6-diaminopimelate ligase (EC 6.3.2.13). Genes: murE (CYR75_02030, A0A2K9MCJ4)
  UDP-N-acetyl-alpha-D-muramoyl-L-alanyl-D-glutamate + meso-2,6-diaminopimelate + ATP = UDP-N-acetyl-alpha-D-muramoyl-L-alanyl-gamma-D-glutamyl-meso-2,6-diaminopimelate + ADP + phosphate + H(+) [RHEA:23676]
Member: peptidoglycan glycosyltransferase (EC 2.4.99.28). Genes: CYR75_01530 (A0A2K9MDM7), CYR75_06270 (A0A2K9ME65), mrdB (CYR75_08860, A0A2K9MFH1), mtgA (CYR75_13925, A0A2K9MIE2)
  [GlcNAc-(1->4)-Mur2Ac(oyl-L-Ala-gamma-D-Glu-L-Lys-D-Ala-D-Ala)](n)-di-trans,octa-cis-undecaprenyl diphosphate + beta-D-GlcNAc-(1->4)-Mur2Ac(oyl-L-Ala-gamma-D-Glu-L-Lys-D-Ala-D-Ala)-di-trans,octa-cis-undecaprenyl diphosphate = [GlcNAc-(1->4)-Mur2Ac(oyl-L-Ala-gamma-D-Glu-L-Lys-D-Ala-D-Ala)](n+1)-di-trans,octa-cis-undecaprenyl diphosphate + di-trans,octa-cis-undecaprenyl diphosphate + H(+) [RHEA:23708]
Member: UDP-N-acetylmuramoyl-tripeptide--D-alanyl-D-alanine ligase (EC 6.3.2.10). Genes: murF (CYR75_02035, A0A2K9MCA0)
  D-alanyl-D-alanine + UDP-N-acetyl-alpha-D-muramoyl-L-alanyl-gamma-D-glutamyl-meso-2,6-diaminopimelate + ATP = UDP-N-acetyl-alpha-D-muramoyl-L-alanyl-gamma-D-glutamyl-meso-2,6-diaminopimeloyl-D-alanyl-D-alanine + ADP + phosphate + H(+) [RHEA:28374]
Member: phospho-N-acetylmuramoyl-pentapeptide-transferase (EC 2.7.8.13). Genes: mraY (CYR75_02040, A0A2K9MC82)
  UDP-N-acetyl-alpha-D-muramoyl-L-alanyl-gamma-D-glutamyl-meso-2,6-diaminopimeloyl-D-alanyl-D-alanine + di-trans,octa-cis-undecaprenyl phosphate = di-trans,octa-cis-undecaprenyl diphospho-N-acetyl-alpha-D-muramoyl-L-alanyl-D-glutamyl-meso-2,6-diaminopimeloyl-D-alanyl-D-alanine + UMP [RHEA:28386]
Member: undecaprenyldiphospho-muramoylpentapeptide beta-N-acetylglucosaminyltransferase (EC 2.4.1.227). Genes: murG (CYR75_09120, A0A2K9MIP6)
  di-trans,octa-cis-undecaprenyl diphospho-N-acetyl-alpha-D-muramoyl-L-alanyl-D-glutamyl-meso-2,6-diaminopimeloyl-D-alanyl-D-alanine + UDP-N-acetyl-alpha-D-glucosamine = di-trans,octa-cis-undecaprenyl diphospho-[N-acetyl-alpha-D-glucosaminyl-(1->4)]-N-acetyl-alpha-D-muramoyl-L-alanyl-D-glutamyl-meso-2,6-diaminopimeloyl-D-alanyl-D-alanine + UDP + H(+) [RHEA:31227]
Other members. Genes: CYR75_00675 (A0A2K9MBK4), CYR75_04275 (A0A2K9MD89), CYR75_04290 (A0A2K9MD91), CYR75_06155 (A0A2K9ME52), CYR75_09865 (A0A2K9MG24), CYR75_11195 (A0A2K9MGJ7), mviN (CYR75_11540, A0A2K9MGU7), CYR75_09350 (A0A2K9MIV2), CYR75_08510 (A0A2K9MJ03), CYR75_08730 (A0A2K9MJ13), CYR75_12280 (A0A2K9MJ95)
